XMP biosynthesis via de novo pathway in Clostridium chauvoei JF4335

Class: Purine metabolism. Proteins placed by automatic annotation (unreviewed entries).

Sub-pathway: XMP from IMP
Step 1 of 1: IMP dehydrogenase (EC 1.1.1.205). Genes: guaB (CCH01_24050, S6EMQ9)
  IMP + NAD(+) + H2O = XMP + NADH + H(+) [RHEA:11708]
